# Solute transport > carrier-mediated transport > maltose transporter (MEX)

Organism: Spirodela polyrhiza
Source: MapMan bin assignment (MapMan store resource 545)

Genes assigned to this bin (1):
- spipo0g0015200

Identifier: 24.2.14
Parent bin: Solute transport > carrier-mediated transport
